Lipoprotein biosynthesis (diacylglyceryl transfer) in Actinomadura rubrisoli

Class: Protein modification. Proteins placed by automatic annotation (unreviewed entries).

Member: phosphatidylglycerol--prolipoprotein diacylglyceryl transferase (EC 2.5.1.145). Genes: lgt (E1298_39625, A0A4R5A559)
  L-cysteinyl-[prolipoprotein] + a 1,2-diacyl-sn-glycero-3-phospho-(1'-sn-glycerol) = an S-1,2-diacyl-sn-glyceryl-L-cysteinyl-[prolipoprotein] + sn-glycerol 1-phosphate + H(+) [RHEA:56712]
